Nitrate reduction (assimilation) in Kyrpidia tusciae DSM 2912

Class: Nitrogen metabolism. Proteins placed by automatic annotation (unreviewed entries).

Other members. Genes: Btus_1162 (D5WXH1)
